Organism: Kribbella voronezhensis. Proteins placed by automatic annotation (unreviewed entries).

Sub-pathway: 1,4-dihydroxy-2-naphthoate from chorismate
Step 2 of 7: 2-succinyl-5-enolpyruvyl-6-hydroxy-3-cyclohexene-1-carboxylic-acid synthase (EC 2.2.1.9). Genes: menD (EV138_4290, A0A4R7TGG0)
  isochorismate + 2-oxoglutarate + H(+) = 5-enolpyruvoyl-6-hydroxy-2-succinyl-cyclohex-3-ene-1-carboxylate + CO2 [RHEA:25593]
Step 4 of 7: o-succinylbenzoate synthase (EC 4.2.1.113). Genes: menC (EV138_4289, A0A4R7TEV6)
  (1R,6R)-6-hydroxy-2-succinyl-cyclohexa-2,4-diene-1-carboxylate = 2-succinylbenzoate + H2O [RHEA:10196]
Step 6 of 7: 1,4-dihydroxy-2-naphthoyl-CoA synthase (EC 4.1.3.36). Genes: menB (EV138_3090, A0A4R7TCQ6)
  2-succinylbenzoyl-CoA + H(+) = 1,4-dihydroxy-2-naphthoyl-CoA + H2O [RHEA:26562]

Not placed at a step:
Other members. Genes: EV138_7252 (A0A4R7SSX7)

Pathway: 1,4-dihydroxy-2-naphthoate biosynthesis (quinol/quinone metabolism) in Kribbella voronezhensis.
